Beta-alanine metabolism in Shigella dysenteriae Sd197
Subsystem of AGORA2 Shigella dysenteriae Sd197, a genome-scale metabolic model of Shigella dysenteriae Sd197, version 2.01. It holds 3 reactions and 5 genes.

- 4-Aminobutanal + Water + Nicotinamide adenine dinucleotide => 4-Aminobutanoate + 2 proton + Nicotinamide adenine dinucleotide - reduced in the cytosol. Aminobutyraldehyde Dehydrogenase (EC 1.2.1.-, 1.2.1.19, 1.2.1.3), encoded by g.231.peg.1014 or g.231.peg.3570 or (g.231.peg.1992 or g.231.peg.1345).
- L-aspartate + proton => beta-alanine + Carbon dioxide in the cytosol. Aspartate 1-Decarboxylase (EC 4.1.1.11, 4.1.1.15), encoded by 300267.13.45.peg.
- beta-Aminopropion aldehyde + Water + Nicotinamide adenine dinucleotide => beta-alanine + 2 proton + Nicotinamide adenine dinucleotide - reduced in the cytosol. Beta-Aminopropion Aldehyde:NAD+ Oxidoreductase, encoded by g.231.peg.1992 or g.231.peg.1345.